Organism: Microvirga thermotolerans. Proteins placed by automatic annotation (unreviewed entries).

Other members. Genes: GDR74_15185 (A0A5P9K172)

Pathway: purine nucleoside salvage (purine metabolism) in Microvirga thermotolerans.
